Organism: Punica granatum
Source: MapMan bin assignment (PLAZA 5.0)

Genes assigned to this bin (4):
PGR004G0182, PGR031G1942, PGR044G0591, PGR102G1954

MapMan bin: Protein homeostasis > ubiquitin-proteasome system > ubiquitin-fold protein deconjugation > ubiquitin deconjugation > OTU deubiquitinase activities > deubiquitinase (OTU3-4)
Identifier: 19.2.3.1.2.3
Parent bin: Protein homeostasis > ubiquitin-proteasome system > ubiquitin-fold protein deconjugation > ubiquitin deconjugation > OTU deubiquitinase activities
